Organism: Zea mays M162W
Source: MaizeGDB_E2P2_M162W E2P2 pathway table (computationally predicted pathway/genome database)

Reactions in order:
1. uroporphyrinogen-III + 4 H+ => coproporphyrinogen III + 4 CO2 (EC 4.1.1.37)
   enzyme: uroporphyrinogen decarboxylase, encoded by Zm00033ab017270, Zm00033ab112170, Zm00033ab169250, Zm00033ab212880, Zm00033ab241360, Zm00033ab339590, Zm00033ab379930
2. coproporphyrinogen III + dioxygen + 2 H+ => protoporphyrinogen IX + 2 CO2 + 2 H2O (EC 1.3.3.3)
   enzyme: coproporphyrinogen oxidase, encoded by Zm00033ab074470, Zm00033ab455720
3. protoporphyrinogen IX + 3 dioxygen => protoporphyrin IX + 3 hydrogen peroxide (EC 1.3.3.4)
   enzyme: protoporphyrinogen oxidase, encoded by Zm00033ab082920, Zm00033ab136320, Zm00033ab136330, Zm00033ab352440
4. ATP + protoporphyrin IX + Mg2+ + H2O => 3 H+ + Mg-protoporphyrin + phosphate + ADP (EC 6.6.1.1)
   enzyme: magnesium chelatase, encoded by Zm00033ab069590, Zm00033ab069600, Zm00033ab224660, Zm00033ab431340, Zm00033ab458920
5. S-adenosyl-L-methionine + Mg-protoporphyrin => S-adenosyl-L-homocysteine + magnesium-protoporphyrin IX 13-monomethyl ester (EC 2.1.1.11)
   enzyme: magnesium protoporphyrin IX methyltransferase, encoded by Zm00033ab286520
6. magnesium-protoporphyrin IX 13-monomethyl ester + dioxygen + NADPH + H+ => 131-hydroxy-magnesium-protoporphyrin IX 13-monomethyl ester + NADP+ + H2O (EC 1.14.13.81)
   no enzyme is linked to this step in the database
7. 131-hydroxy-magnesium-protoporphyrin IX 13-monomethyl ester + NADPH + H+ + dioxygen => 131-oxo-magnesium-protoporphyrin IX 13-monomethyl ester + NADP+ + 2 H2O (EC 1.14.13.81)
   no enzyme is linked to this step in the database
8. 131-oxo-magnesium-protoporphyrin IX 13-monomethyl ester + dioxygen + NADPH => 3,8-divinyl protochlorophyllide a + NADP+ + 2 H2O (EC 1.14.13.81)
   no enzyme is linked to this step in the database
9. 3,8-divinyl protochlorophyllide a + NADPH + H+ + hν => NADP+ + 3,8-divinyl chlorophyllide a (EC 1.3.1.33)
   enzyme: protochlorophyllide reductase, encoded by Zm00033ab047190, Zm00033ab069310, Zm00033ab233710

Genes (22): Zm00033ab017270, Zm00033ab112170, Zm00033ab169250, Zm00033ab212880, Zm00033ab241360, Zm00033ab339590, Zm00033ab379930, Zm00033ab074470, Zm00033ab455720, Zm00033ab082920, Zm00033ab136320, Zm00033ab136330, Zm00033ab352440, Zm00033ab069590, Zm00033ab069600, Zm00033ab224660, Zm00033ab431340, Zm00033ab458920, Zm00033ab286520, Zm00033ab047190, Zm00033ab069310, Zm00033ab233710

The pathway described above is: 3,8-divinyl-chlorophyllide a biosynthesis I (aerobic, light-dependent)

Identifier: CHLOROPHYLL-SYN
Synonyms: light-dependent aerobic 3,8-divinyl-chlorophyllide a biosynthesis I; light-dependent aerobic chlorophyllide a biosynthesis I
Pathway class: Chlorophyllide a Biosynthesis
Linked pathways: chlorophyllide a -> chlorophyll a biosynthesis I; uroporphyrinogen-III -> tetrapyrrole biosynthesis I (from glutamate)
Evidence in the reference record: computational, experimental
References: PMID 1392602, 7889936, 20127142, 8616232

Summary (from the reference record of this pathway):
General Information: Chlorophyll is a green photosynthetic pigment found in photosynthetic plants, algae, and bacteria. Its name is derived from ancient Greek: chloros = green and phyllon = leaf. Chlorophyll absorbs mostly in the blue and, to a lesser extent, red portions of the electromagnetic spectrum, hence its intense green color. There are several variants of chlorophyll (for example, see chlorophyll cycle for the biosynthesis of chlorophyll b and bacteriochlorophyll a biosynthesis for the biosynthesis of bacteriochlorophyll a). T This pathway describes the formation of chlorophyllide a, an important intermediate in the biosynthesis of all chlorophylls. About This Pathway The biosynthetic pathway of chlorophylls begins with the condensation of eight molecules of 5-aminolevulinate (ALA, originating from L-glutamate) to uroporphyrinogen-III, the first cyclic tetrapyrrole (see tetrapyrrole biosynthesis I (from glutamate)). This compound is then sequentially converted to protoporphyrin IX, which is the branch-point intermediate to hemes and chlorophylls. The incorporation of Mg2+ into protoporphyrin IX occurs at the next step, resulting in the formation of Mg-protoporphyrin (MgP). A methyl transferase subsequently converts MgP into magnesium-protoporphyrin IX 13-monomethyl ester (MgPMME), which is the substrate for a cyclase reaction, involving molecular oxygen. The cyclase forms 3,8-divinyl protochlorophyllide a, an intermediate that contains a fifth ring (ring E), characteristic of all chlorophylls. Finally, a combined action by 3,8-divinyl protochlorophyllide a 8-vinyl-reductase (NADPH) and protochlorophyllide oxidoreductase results in the light-dependent formation of chlorophyllide a. This biosynthetic pathway, which occurs in all aerobic photosynthetic organisms, has been described through genetic analysis of bacterial mutants and in vitro reconstitution of individual reactions [PMID 9442890, 12242396, 14617630].
